Peptidyl-diphthamide biosynthesis in Aplosporella prunicola CBS 121167

Class: Protein modification. Proteins placed by automatic annotation (unreviewed entries).

Member: 2-(3-amino-3-carboxypropyl)histidine synthase (EC 2.5.1.108). Genes: K452DRAFT_228739 (A0A6A6BFK1)
  L-histidyl-[translation elongation factor 2] + S-adenosyl-L-methionine = 2-[(3S)-amino-3-carboxypropyl]-L-histidyl-[translation elongation factor 2] + S-methyl-5'-thioadenosine + H(+) [RHEA:36783]
Member: diphthine methyl ester synthase (EC 2.1.1.314). Genes: K452DRAFT_354783 (A0A6A6BXB8)
  2-[(3S)-amino-3-carboxypropyl]-L-histidyl-[translation elongation factor 2] + 4 S-adenosyl-L-methionine = diphthine methyl ester-[translation elongation factor 2] + 4 S-adenosyl-L-homocysteine + 3 H(+) [RHEA:42652]
Member. Genes: K452DRAFT_272153 (A0A6A6BDI4)
  [3Fe-4S](1+)-[protein] + Fe(2+)-[Dph3] = [3Fe-4S](0)-[protein] + Fe(3+)-[Dph3] [RHEA:71235]
  2 [3Fe-4S](0)-[protein] + 2 Fe(2+)-[Dph3] + NADH = 2 [4Fe-4S](1+)-[protein] + 2 [Dph3] + NAD(+) + H(+) [RHEA:71239]
Other members. Genes: K452DRAFT_360626 (A0A6A6B5J9), K452DRAFT_308501 (A0A6A6BFF6)
